XMP biosynthesis via de novo pathway in Rostratula benghalensis

Class: Purine metabolism. Proteins placed by automatic annotation (unreviewed entries).

Sub-pathway: XMP from IMP
Step 1 of 1: IMP dehydrogenase (EC 1.1.1.205). Genes: Impdh2 (ROSBEN_R03389, A0A7L0CUP6)
  IMP + NAD(+) + H2O = XMP + NADH + H(+) [RHEA:11708]
